Bacterial chemotaxis - Klebsiella variicola DSM 15968
KEGG pathway kvq02030
Organism: Klebsiella variicola DSM 15968 (Prokaryotes > Bacteria > Enterobacteria > Klebsiella)
Derived from the reference map by orthology, which does not show that the pathway is active here.
Class: Cellular Processes > Cell motility

[Interactions and regulation (reference wiring, genes placed by orthology)]
- Maltose activates SP68_16225 [malE].
- D-Ribose activates SP68_02090 [rbsB] group (SP68_02090 [rbsB], SP68_14895 [rbsB], SP68_16555 [rbsB], SP68_21755 [rbsB]).
- D-Galactose activates SP68_06900 [mglB].
- Dipeptide activates SP68_03125 [dppA]/SP68_13660 [dppA].

[Genes]
- SP68_16225: maltose ABC transporter substrate-binding protein MalE [K10108]
- SP68_02090: sugar ABC transporter substrate-binding protein [K10439]
- SP68_14895: D-ribose ABC transporter substrate-binding protein RbsB [K10439]
- SP68_16555: transcriptional regulator [K10439]
- SP68_21755: ABC transporter substrate-binding protein [K10439]
- SP68_06900: methyl-galactoside ABC transporter substrate-binding protein [K10540]
- SP68_03125: peptide ABC transporter substrate-binding protein [K12368]
- SP68_13660: peptide ABC transporter substrate-binding protein [K12368]
